Organism: Citrus clementina
Source: MapMan bin assignment (PLAZA 5.0)

Oxygen-dependent (1):
LOC18039660

Oxygen-independent (1):
LOC18047726

MapMan bin: Coenzyme metabolism > tetrapyrrol biosynthesis > protoporphyrin IX formation > coproporphyrinogen III oxidase activities
Identifier: 7.12.4.2
Parent bin: Coenzyme metabolism > tetrapyrrol biosynthesis > protoporphyrin IX formation
Child terms with annotated genes: Coenzyme metabolism > tetrapyrrol biosynthesis > protoporphyrin IX formation > coproporphyrinogen III oxidase activities > oxygen-dependent coproporphyrinogen III oxidase (HemF) (1); Coenzyme metabolism > tetrapyrrol biosynthesis > protoporphyrin IX formation > coproporphyrinogen III oxidase activities > oxygen-independent coproporphyrinogen III oxidase (HemN) (1)
